One subsystem of EMBL GEMs Legionella tunisiensis LegM, a genome-scale metabolic model of Legionella tunisiensis LegM: 13 reactions and 14 genes.
The model file names no subsystems; reactions are grouped by the subsystem or pathway that their identifiers have in BiGG, VMH, KEGG or MetaCyc, so a group may be only a fragment of its pathway.

1. Formimidoylglutamase, EC 3.5.3.8
   H+ + H2O + N-Formimidoyl-L-glutamate → L-Glutamate + Formamide  (cytosol)
   Genes: WP_019216368.1

2. Histidinol-phosphate transaminase, EC 2.6.1.9
   L-Glutamate + 3-(Imidazol-4-yl)-2-oxopropyl phosphate → 2-Oxoglutarate + L-Histidinol phosphate  (cytosol)
   Genes: WP_019216684.1

3. Histidinol-phosphatase, EC 3.1.3.15
   H2O + L-Histidinol phosphate → L-Histidinol + Phosphate  (cytosol)
   Genes: WP_019216322.1 or WP_019216683.1

4. Histidinol dehydrogenase, EC 1.1.1.23
   H2O + L-Histidinol + 2 NAD+ → 3 H+ + L-Histidine + 2 NADH  (cytosol)
   Genes: WP_019216685.1

5. Histidase r, EC 4.3.1.3
   L-Histidine → Ammonium + Urocanate  (cytosol)
   Genes: WP_051131897.1

6. Urocanase, EC 4.2.1.49
   H2O + Urocanate → 4-Imidazolone-5-propanoate  (cytosol)
   Genes: WP_019216938.1

7. Phosphoribosylpyrophosphate synthetase, EC 2.7.6.1
   ATP + Alpha-D-Ribose 5-phosphate ⇌ AMP + H+ + 5-Phospho-alpha-D-ribose 1-diphosphate  (cytosol)
   Genes: WP_019217676.1 or WP_040916000.1

8. ATP phosphoribosyltransferase, EC 2.4.2.17
   ATP + 5-Phospho-alpha-D-ribose 1-diphosphate → Diphosphate + 1-(5-Phosphoribosyl)-ATP  (cytosol)

9. Phosphoribosyl-ATP pyrophosphatase, EC 3.6.1.31
   H2O + 1-(5-Phosphoribosyl)-ATP → H+ + Diphosphate + 1-(5-Phosphoribosyl)-AMP  (cytosol)
   Genes: WP_019216680.1

10. Phosphoribosyl-AMP cyclohydrolase, EC 3.5.4.19
   H2O + 1-(5-Phosphoribosyl)-AMP → 1-(5-Phosphoribosyl)-5-[(5-phosphoribosylamino)methylideneamino]imidazole-4-carboxamide  (cytosol)
   Genes: WP_019216680.1

11. 1-(5-phosphoribosyl)-5-[(5-phosphoribosylamino)methylideneamino)imidazole-4-carboxamide isomerase, EC 5.3.1.16
   1-(5-Phosphoribosyl)-5-[(5-phosphoribosylamino)methylideneamino]imidazole-4-carboxamide ⇌ 5-[(5-phospho-1-deoxyribulos-1-ylamino)methylideneamino]-1-(5-phosphoribosyl)imidazole-4-carboxamide  (cytosol)

12. Imidazole-glycerol-3-phosphate synthase, EC 4.1.3.-
   L-Glutamine + 5-[(5-phospho-1-deoxyribulos-1-ylamino)methylideneamino]-1-(5-phosphoribosyl)imidazole-4-carboxamide → 5-Amino-1-(5-Phospho-D-ribosyl)imidazole-4-carboxamide + D-erythro-1-(Imidazol-4-yl)glycerol 3-phosphate + L-Glutamate + H+  (cytosol)
   Genes: WP_019217563.1 or WP_083852228.1 or (WP_019216682.1 and WP_019217563.1) or (WP_019217563.1 and WP_019217564.1)

13. Imidazoleglycerol-phosphate dehydratase, EC 4.2.1.19
   D-erythro-1-(Imidazol-4-yl)glycerol 3-phosphate → H2O + 3-(Imidazol-4-yl)-2-oxopropyl phosphate  (cytosol)
   Genes: WP_019216683.1

Genes: WP_019216368.1, WP_051131897.1, WP_019216685.1, WP_019216322.1, WP_019216683.1, WP_019216684.1, WP_019217563.1, WP_083852228.1, WP_019216682.1, WP_019217564.1, WP_019216680.1, WP_019217676.1, WP_040916000.1, WP_019216938.1

Subsystem: Histidine metabolism